Organism: Panicum hallii
Source: MapMan bin assignment (PLAZA 5.0)

Phosphodiesterase (1):
Pahal.2G394200

Component peptidase (1):
Pahal.4G297400

MapMan bin: DNA damage response > DNA-protein crosslink (DPC) repair
Identifier: 14.10
Parent bin: DNA damage response
Child terms with annotated genes: DNA damage response > DNA-protein crosslink (DPC) repair > tyrosyl-DNA phosphodiesterase (TDP1) (1); DNA damage response > DNA-protein crosslink (DPC) repair > protein component peptidase (WSS1a) (1)
